Pathway: TGF-beta signaling pathway - Cryptotermes secundus (drywood termite)
KEGG pathway csec04350
Organism: Cryptotermes secundus (drywood termite) (Eukaryotes > Animals > Insects > other Insecta)
Genes are placed on KEGG's reference pathway by orthology. The organism may not use every step.
Class: Environmental Information Processing > Signal transduction

Interactions and regulation (reference wiring, genes placed by orthology)
* Key: -> activation, -| inhibition, => induced expression, =| repressed expression, --- binding, -+- dissociation, ..> indirect effect, -/- lost interaction, ... state change.
* dpp -> tkv/sax
* tkv/sax -> Mad (phosphorylation)
* tkv/sax --- wit; 111874336 [NEO1]
* Actbeta -> tkv/sax
* 111863626 [RGMA] --- tkv/sax
* Mad -> Med
* 111871825 [GREM] -| dpp/gbb/mav
* dpp/gbb/mav -> wit
* 111861447 [NBL1] -| dpp/gbb/mav
* sog -| dpp/gbb/mav
* 111872693 [NOG]/111872694 [NOG] -| dpp/gbb/mav
* 111871871 [BAMBI] -| tkv/sax
* the complex of Med + Mad => emc
* rl -| Mad; Smox
* Smox -> Med
* l(2)k09913/111864884 [TMEM53] -| Mad
* MAN1 -| Mad; Smox
* 111871871 [BAMBI] -| babo
* babo -> Smox (phosphorylation)
* Dad -| Smox; Mad
* Dad --- Smurf
* Smurf -| babo
* Sara -+- Smox
* the complex of Med + Smox -> the complex of Dp + 111873465 [E2F4_5] + 111873618 [RBL1]
* the complex of Dp + 111873465 [E2F4_5] + 111873618 [RBL1] =| Myc
* the complex of SkpA + Cul1 + Roc1a -| Smox
* Snoo --- the complex of HDAC1 + Sin3A
* the complex of Snoo + HDAC1 + Sin3A -| Med
* 111863263 [TGIF1] -| Smox
* Fs -| Actbeta
* Actbeta -> put
* 111871871 [BAMBI] -| sax
* sax -> Smox (phosphorylation)
* 111863512 [RHOA]/111873155 [RHOA]/111873160 [RHOA] -> 111872269 [ROCK1]
* mts/Pp2A-29B -> S6k (dephosphorylation)

Genes
* sog (111864519): dorsal-ventral patterning protein Sog isoform X1 [K04657]
* 111872693: noggin-2 isoform X1 [K04658]
* 111872694: noggin-1 isoform X1 [K04658]
* 111861447: uncharacterized protein LOC111861447 [K19558]
* 111871825: uncharacterized protein LOC111871825 isoform X1 [K23318]
* Fs (111867075): follistatin isoform X1 [K04661]
* dpp (111869780): protein decapentaplegic [K21283]
* Actbeta (111873506): inhibin beta chain [K22687]
* gbb (111865876): protein 60A [K16621]
* mav (111870099): bone morphogenetic protein 2 [K16621]
* 111866065: thrombospondin type-1 domain-containing protein 4 isoform X2 [K23377]
* tkv (111869030): bone morphogenetic protein receptor type-1B [K13578; EC 2.7.11.30]
* sax (111870450): activin receptor type-1 [K04675; EC 2.7.11.30]
* wit (111864762): bone morphogenetic protein receptor type-2 [K04671; EC 2.7.11.30]
* 111874336: neogenin [K06766]
* 111863626: RGM domain family member [K23096]
* babo (111861802): TGF-beta receptor type-1 isoform X1 [K04674; EC 2.7.11.30]
* put (111871304): activin receptor type-2A isoform X2 [K13596; EC 2.7.11.30]
* 111871871: uncharacterized protein LOC111871871 isoform X1 [K10162]
* Mad (111862652): protein mothers against dpp [K04676]
* Smox (111874589): mothers against decapentaplegic homolog 3 isoform X2 [K23605]
* Med (111867391): mothers against decapentaplegic homolog 4 isoform X1 [K04501]
* Dad (111865348): mothers against decapentaplegic homolog 6 [K04677]
* Smurf (111870041): E3 ubiquitin-protein ligase SMURF1 [K04678; EC 2.3.2.26]
* Sara (111872065): uncharacterized protein LOC111872065 [K04679]
* Roc1a (111870542): RING-box protein 1A [K03868; EC 2.3.2.32]
* Cul1 (111864182): cullin-1 [K03347]
* SkpA (111870551): S-phase kinase-associated protein 1 [K03094]
* rl (111866618): mitogen-activated protein kinase 1 isoform X2 [K04371; EC 2.7.11.24]
* 111864884: transmembrane protein 53 [K28359]
* l(2)k09913 (111874125): transmembrane protein 53 [K28359]
* MAN1 (111870442): uncharacterized protein LOC111870442 isoform X1 [K19410]
* 111863512: ras-like GTP-binding protein Rho1 [K04513]
* 111873155: ras-like GTP-binding protein RHO [K04513]
* 111873160: ras-like GTP-binding protein Rho1 [K04513]
* 111872269: rho-associated protein kinase 2 isoform X1 [K04514; EC 2.7.11.39]
* Pp2A-29B (111872919): serine/threonine-protein phosphatase 2A 65 kDa regulatory subunit [K03456]
* mts (111867665): serine/threonine-protein phosphatase 2A catalytic subunit alpha isoform [K04382; EC 3.1.3.16]
* S6k (111868310): ribosomal protein S6 kinase beta-1 isoform X1 [K04688; EC 2.7.11.1]
* emc (111869102): protein extra-macrochaetae [K17696]
* 111873618: retinoblastoma-like protein 1 isoform X1 [K04681]
* 111873465: transcription factor E2F4 isoform X1 [K04682]
* Dp (111866101): transcription factor Dp-1 [K04683]
* nej (111870880): CREB-binding protein [K04498; EC 2.3.1.48]
* Snoo (111864148): ski oncogene [K26503]
* Sin3A (111867973): paired amphipathic helix protein Sin3b [K11644]
* HDAC1 (111868650): histone deacetylase HDAC1 [K06067; EC 3.5.1.98]
* 111863263: homeobox protein TGIF2 isoform X1 [K19383]
* Myc (111868630): transcriptional regulator Myc-A isoform X1 [K04377]
